Malonyl-CoA biosynthesis in Dyella marensis

Class: Lipid metabolism. Proteins placed by automatic annotation (unreviewed entries).

Sub-pathway: malonyl-CoA from acetyl-CoA
Step 1 of 1: biotin carboxylase (EC 6.3.4.14). Genes: SAMN02799615_03126 (A0A1I2HUL1)
  N(6)-biotinyl-L-lysyl-[protein] + hydrogencarbonate + ATP = N(6)-carboxybiotinyl-L-lysyl-[protein] + ADP + phosphate + H(+) [RHEA:13501]
Step 1 of 1: acetyl-CoA carboxytransferase (EC 2.1.3.15). Genes: accD (SAMN02799615_01844, A0A1I2DXA9), accA (SAMN02799615_03676, A0A1I2IWW1)
  N(6)-carboxybiotinyl-L-lysyl-[protein] + acetyl-CoA = N(6)-biotinyl-L-lysyl-[protein] + malonyl-CoA [RHEA:54728]
